Organism: Cenchrus purpureus
Source: MapMan bin assignment (PLAZA 5.0)

Genes assigned to this bin (3):
- GWHGAORA019465
- GWHGAORA051127
- GWHGAORA051156

MapMan bin: Cytoskeleton organisation > microtubular network > microtubule Tubulin heterodimer formation > gamma-Tubulin Ring Complex (gamma-TuRC) > regulatory component GCP-WD/NEDD1
Identifier: 20.1.2.1.7
Parent bin: Cytoskeleton organisation > microtubular network > microtubule Tubulin heterodimer formation > gamma-Tubulin Ring Complex (gamma-TuRC)
